# Tryptophan metabolism - Legionella micdadei
KEGG pathway tmc00380
Organism: Legionella micdadei (Prokaryotes > Bacteria > other Gammaproteobacteria > Legionella)
Projected from a reference pathway through KEGG orthologs, so not all of it need apply to this organism.
Class: Metabolism > Amino acid metabolism

Reactions
  L-Kynurenine => 3-Hydroxy-L-kynurenine. L-Kynurenine + Oxygen + NADPH + H+ <=> 3-Hydroxy-L-kynurenine + NADP+ + H2O (R01960, EC 1.14.13.9). Catalysed by kynurenine 3-monooxygenase: kmo (LMI_1275).
  3-Hydroxyanthranilate => Cinnavalininate. 2 3-Hydroxyanthranilate + 4 Oxygen <=> Cinnavalininate + 2 Superoxide + 2 Hydrogen peroxide + 2 H+ (R02670, EC 1.11.1.6). Catalysed by catalase: katA (LMI_2265).
  (Indol-3-yl)acetamide => Indole-3-acetate. (Indol-3-yl)acetamide + H2O <=> Indole-3-acetate + Ammonia (R03096, EC 3.5.1.4). Catalysed by amidase: LMI_0163.
  2-Oxoadipate => Glutaryl-CoA. 2-Oxoadipate + CoA + NAD+ <=> Glutaryl-CoA + CO2 + NADH + H+ (R01933, EC 1.2.1.-). Catalysed by dihydrolipoyl dehydrogenase: lpdA (LMI_1824); 2-oxoglutarate dehydrogenase E2 component (dihydrolipoamide succinyltransferase): sucB (LMI_0285).
  Glutaryl-CoA => Crotonoyl-CoA. Glutaryl-CoA + Electron-transferring flavoprotein <=> Crotonoyl-CoA + Reduced electron-transferring flavoprotein + CO2 (R02488, EC 1.3.8.6). Catalysed by glutaryl-CoA dehydrogenase: GCDH (LMI_0356).
  Crotonoyl-CoA => (S)-3-Hydroxybutanoyl-CoA. (S)-3-Hydroxybutanoyl-CoA <=> Crotonoyl-CoA + H2O (R03026, EC 4.2.1.17). Catalysed by 3-hydroxyacyl-CoA dehydrogenase / enoyl-CoA hydratase / 3-hydroxybutyryl-CoA epimerase: LMI_1447.
  (S)-3-Hydroxybutanoyl-CoA => Acetoacetyl-CoA. (S)-3-Hydroxybutanoyl-CoA + NAD+ <=> Acetoacetyl-CoA + NADH + H+ (R01975, EC 1.1.1.35). Catalysed by 3-hydroxyacyl-CoA dehydrogenase / enoyl-CoA hydratase / 3-hydroxybutyryl-CoA epimerase: LMI_1447.
  Acetoacetyl-CoA => Acetyl-CoA. 2 Acetyl-CoA <=> CoA + Acetoacetyl-CoA (R00238, EC 2.3.1.9). Catalysed by acetyl-CoA C-acetyltransferase: thlA (LMI_0966), LMI_1006, LMI_1446, thlA (LMI_1621).
